Organism: Populus trichocarpa
Source: PlantGSEA

Genes (1):
Potri.007G086600

Gene set: KEGG_1-ACYLGLYCERONE_PHOSPHATE_REDUCTASE
1-acylglycerone phosphate reductase
